Organism: Selaginella moellendorffii
Source: MapMan bin assignment (PLAZA 5.0)

SYP5-group component (1):
SMO116G0492

SYP6-group component (2):
SMO144G0089, SMO337G0082

SYP7-group component (2):
SMO116G0080, SMO234G0034

Bs14-group component (3):
SMO117G0080, SMO141G0171, SMO234G0034

SFT12-group component (1):
SMO141G0171

MapMan bin: Vesicle trafficking > post-Golgi trafficking > target membrane fusion > membrane fusion complexes > Qc-type SNARE components
Identifier: 22.3.5.1.4
Parent bin: Vesicle trafficking > post-Golgi trafficking > target membrane fusion > membrane fusion complexes
Child terms with annotated genes: Vesicle trafficking > post-Golgi trafficking > target membrane fusion > membrane fusion complexes > Qc-type SNARE components > SYP5-group component (1); Vesicle trafficking > post-Golgi trafficking > target membrane fusion > membrane fusion complexes > Qc-type SNARE components > SYP6-group component (2); Vesicle trafficking > post-Golgi trafficking > target membrane fusion > membrane fusion complexes > Qc-type SNARE components > SYP7-group component (2); Vesicle trafficking > post-Golgi trafficking > target membrane fusion > membrane fusion complexes > Qc-type SNARE components > Bs14-group component (3); Vesicle trafficking > post-Golgi trafficking > target membrane fusion > membrane fusion complexes > Qc-type SNARE components > SFT12-group component (1)
